Protein biosynthesis > organelle machinery > plastidial ribosome > small ribosomal subunit proteome > component psRPS2
Oropetium thomaeum, MapMan bin assignment (PLAZA 5.0)

Identifier: 17.7.2.2.2
Parent bin: Protein biosynthesis > organelle machinery > plastidial ribosome > small ribosomal subunit proteome

Genes assigned to this bin (3):
- Ot_Un136_gn40102
- Ot_Chr10_gn30105
- Ot_Un168_gn40539
